L-alanine degradation via dehydrogenase pathway in Pedobacter puniceus

Class: Amino-acid degradation. Proteins placed by automatic annotation (unreviewed entries).

Sub-pathway: NH(3) and pyruvate from L-alanine
Step 1 of 1: alanine dehydrogenase (EC 1.4.1.1). Genes: ald (GJJ64_00155, A0A7K0FJJ6)
  L-alanine + NAD(+) + H2O = pyruvate + NH4(+) + NADH + H(+) [RHEA:18405]
